Organism: Theobroma cacao
Source: PlantRegMap
Method: promoter scan with the factor's binding motif, no further support

Genes with the motif in their promoter (254):
Thecc1EG000047, Thecc1EG000078, Thecc1EG000101, Thecc1EG000191, Thecc1EG000256, Thecc1EG000265, Thecc1EG000457, Thecc1EG000462, Thecc1EG000687, Thecc1EG000808, Thecc1EG000970, Thecc1EG001056, Thecc1EG001062, Thecc1EG001194, Thecc1EG001772, Thecc1EG002087, Thecc1EG002117, Thecc1EG002416, Thecc1EG002492, Thecc1EG002627, Thecc1EG002925, Thecc1EG002934, Thecc1EG003166, Thecc1EG003626, Thecc1EG004152,
Thecc1EG004181, Thecc1EG004739, Thecc1EG004807, Thecc1EG005007, Thecc1EG005155, Thecc1EG005157, Thecc1EG005197, Thecc1EG005230, Thecc1EG005248, Thecc1EG005303, Thecc1EG005515, Thecc1EG005540, Thecc1EG005863, Thecc1EG006030, Thecc1EG006058, Thecc1EG006138, Thecc1EG006340, Thecc1EG006366, Thecc1EG006441, Thecc1EG006700, Thecc1EG006757, Thecc1EG006771, Thecc1EG006919, Thecc1EG006928, Thecc1EG006971,
Thecc1EG007209, Thecc1EG007307, Thecc1EG007398, Thecc1EG007530, Thecc1EG007603, Thecc1EG007754, Thecc1EG007904, Thecc1EG007942, Thecc1EG007981, Thecc1EG008193, Thecc1EG008602, Thecc1EG008826, Thecc1EG009504, Thecc1EG010136, Thecc1EG010405, Thecc1EG010551, Thecc1EG010552, Thecc1EG010553, Thecc1EG010622, Thecc1EG011273, Thecc1EG011479, Thecc1EG011514, Thecc1EG011558, Thecc1EG011574, Thecc1EG011823,
Thecc1EG011976, Thecc1EG012085, Thecc1EG012086, Thecc1EG012319, Thecc1EG012465, Thecc1EG012713, Thecc1EG013198, Thecc1EG013691, Thecc1EG013830, Thecc1EG013966, Thecc1EG014058, Thecc1EG014167, Thecc1EG014245, Thecc1EG014374, Thecc1EG014460, Thecc1EG014559, Thecc1EG014826, Thecc1EG014971, Thecc1EG015020, Thecc1EG015182, Thecc1EG015323, Thecc1EG015479, Thecc1EG015540, Thecc1EG015685, Thecc1EG015788,
Thecc1EG015816, Thecc1EG016065, Thecc1EG016119, Thecc1EG016308, Thecc1EG016568, Thecc1EG016655, Thecc1EG016764, Thecc1EG016880, Thecc1EG016973, Thecc1EG017021, Thecc1EG017273, Thecc1EG017285, Thecc1EG018264, Thecc1EG018651, Thecc1EG018815, Thecc1EG019112, Thecc1EG019207, Thecc1EG019255, Thecc1EG019322, Thecc1EG019503, Thecc1EG019710, Thecc1EG019891, Thecc1EG019982, Thecc1EG020178, Thecc1EG020297,
Thecc1EG020370, Thecc1EG020499, Thecc1EG020627, Thecc1EG020665, Thecc1EG020744, Thecc1EG020761, Thecc1EG020788, Thecc1EG020970, Thecc1EG020972, Thecc1EG021438, Thecc1EG021587, Thecc1EG021977, Thecc1EG022003, Thecc1EG022063, Thecc1EG022133, Thecc1EG022217, Thecc1EG022428, Thecc1EG022526, Thecc1EG022965, Thecc1EG024500, Thecc1EG024658, Thecc1EG025159, Thecc1EG025223, Thecc1EG025331, Thecc1EG025546,
Thecc1EG025659, Thecc1EG025794, Thecc1EG025866, Thecc1EG025867, Thecc1EG025966, Thecc1EG026170, Thecc1EG026346, Thecc1EG026405, Thecc1EG026407, Thecc1EG026520, Thecc1EG026521, Thecc1EG026716, Thecc1EG026730, Thecc1EG026738, Thecc1EG026854, Thecc1EG026895, Thecc1EG026967, Thecc1EG027759, Thecc1EG028053, Thecc1EG028406, Thecc1EG028479, Thecc1EG028979, Thecc1EG029263, Thecc1EG029386, Thecc1EG029424,
Thecc1EG029627, Thecc1EG029766, Thecc1EG029809, Thecc1EG029916, Thecc1EG030047, Thecc1EG030189, Thecc1EG030378, Thecc1EG030477, Thecc1EG030510, Thecc1EG030735, Thecc1EG031028, Thecc1EG031178, Thecc1EG031483, Thecc1EG031499, Thecc1EG032165, Thecc1EG032166, Thecc1EG032673, Thecc1EG033112, Thecc1EG033265, Thecc1EG033516, Thecc1EG033756, Thecc1EG033757, Thecc1EG033843, Thecc1EG033859, Thecc1EG033923,
Thecc1EG033999, Thecc1EG034000, Thecc1EG034055, Thecc1EG034491, Thecc1EG035325, Thecc1EG035385, Thecc1EG035507, Thecc1EG035725, Thecc1EG036359, Thecc1EG036582, Thecc1EG036785, Thecc1EG037065, Thecc1EG037069, Thecc1EG037168, Thecc1EG037742, Thecc1EG037852, Thecc1EG038311, Thecc1EG039287, Thecc1EG039931, Thecc1EG040742, Thecc1EG041283, Thecc1EG041371, Thecc1EG041380, Thecc1EG041557, Thecc1EG041590,
Thecc1EG042032, Thecc1EG042186, Thecc1EG042262, Thecc1EG042389, Thecc1EG042529, Thecc1EG042569, Thecc1EG042719, Thecc1EG042785, Thecc1EG042875, Thecc1EG042892, Thecc1EG043113, Thecc1EG043275, Thecc1EG043725, Thecc1EG044345, Thecc1EG044787, Thecc1EG045118, Thecc1EG045130, Thecc1EG045227, Thecc1EG045259, Thecc1EG045537, Thecc1EG045589, Thecc1EG045592, Thecc1EG045621, Thecc1EG046199, Thecc1EG046383,
Thecc1EG046405, Thecc1EG046419, Thecc1EG046884, Thecc1EG046886

Regulon: Thecc1EG037205 targets
